L-lysine degradation via saccharopine pathway in Candidatus Profftella armatura (Diaphorina cf. continua)

Class: Amino-acid degradation. Proteins placed by automatic annotation (unreviewed entries).

Sub-pathway: glutaryl-CoA from L-lysine
Step 6 of 6: dihydrolipoyllysine-residue succinyltransferase (EC 2.3.1.61). Genes: sucB (PADco_0810, A0A7R7ABN9)
  N(6)-[(R)-dihydrolipoyl]-L-lysyl-[protein] + succinyl-CoA = N(6)-[(R)-S(8)-succinyldihydrolipoyl]-L-lysyl-[protein] + CoA [RHEA:15213]
